L-arginine degradation via AST pathway in Aeromonas salmonicida subsp. pectinolytica 34mel

Class: Amino-acid degradation. Proteins placed by automatic annotation (unreviewed entries).

Sub-pathway: L-glutamate and succinate from L-arginine
Step 2 of 5: N-succinylarginine dihydrolase (EC 3.5.3.23). Genes: astB (Asalp_13800, T0QTS9)
  N(2)-succinyl-L-arginine + 2 H2O + 2 H(+) = N(2)-succinyl-L-ornithine + 2 NH4(+) + CO2 [RHEA:19533]
Step 4 of 5: succinylglutamate-semialdehyde dehydrogenase (EC 1.2.1.71). Genes: astD (Asalp_35480, T0PH25)
  N-succinyl-L-glutamate 5-semialdehyde + NAD(+) + H2O = N-succinyl-L-glutamate + NADH + 2 H(+) [RHEA:10812]
Step 5 of 5: succinylglutamate desuccinylase (EC 3.5.1.96). Genes: astE (Asalp_32410, T0PEI5)
  N-succinyl-L-glutamate + H2O = L-glutamate + succinate [RHEA:15169]
